7,8-dihydroneopterin triphosphate biosynthesis in Intrasporangium chromatireducens Q5-1

Class: Cofactor biosynthesis. Proteins placed by automatic annotation (unreviewed entries).

Sub-pathway: 7,8-dihydroneopterin triphosphate from GTP
Step 1 of 1: GTP cyclohydrolase I (EC 3.5.4.16). Genes: folE (N864_12475, W9GGD2), folE (N864_07810, W9GRC2)
  GTP + H2O = 7,8-dihydroneopterin 3'-triphosphate + formate + H(+) [RHEA:17473]
